16bestgem Pylaiella littoralis: gamma-glutamyl cycle
Organism: Pylaiella littoralis
3 reactions and 7 genes.

1. RXN-6601
   glutathione + a proteinogenic amino acid => an α-(γ-L-glutamyl)-L-amino acid + L-cysteinylglycine  (cytosol)
   Genes: P_littoralis_Contig75_92_4

2. gamma-glutamylcyclotransferase (GAMMA-GLUTAMYLCYCLOTRANSFERASE-RXN)
   an α-(γ-L-glutamyl)-L-amino acid => an L-amino acid + 5-oxo-L-proline  (cytosol)
   Genes: P_littoralis_Contig436_7_2

3. 5-Oxoproline amidohydrolase (ATP-hydrolysing) (5-OXOPROLINASE-ATP-HYDROLYSING-RXN)
   ATP + 5-oxo-L-proline + 2 H2O => H+ + L-glutamate + phosphate + ADP  (cytosol)
   Genes: (P_littoralis_Contig22_125_1) or (P_littoralis_Contig391_10_3 and P_littoralis_Contig391_48_1) or (P_littoralis_Contig129_34_2) or (P_littoralis_Contig94_36_5) or (P_littoralis_Contig391_10_3) or (P_littoralis_Contig391_48_1)

Genes: P_littoralis_Contig22_125_1, P_littoralis_Contig391_10_3, P_littoralis_Contig391_48_1, P_littoralis_Contig129_34_2, P_littoralis_Contig94_36_5, P_littoralis_Contig436_7_2, P_littoralis_Contig75_92_4